A KEGG organism pathway
Organism: Niallia tiangongensis (Prokaryotes > Bacteria > Bacilli > Niallia)
Projected from a reference pathway through KEGG orthologs, so not all of it need apply to this organism.

Reaction sequence 1 (genes listed for only part of it)
(1) Acetyl-CoA + Oxaloacetate <=> Citrate. Citrate + CoA <=> Acetyl-CoA + H2O + Oxaloacetate (R00351, EC 2.3.3.5). Catalysed by 2-methylcitrate synthase: citZ (AB3U99_17095).
(2) Citrate <=> cis-Aconitate. Citrate <=> cis-Aconitate + H2O (R01325, EC 4.2.1.3). Catalysed by aconitate hydratase A / 2-methylisocitrate dehydratase: acnA (AB3U99_11900).
(3) cis-Aconitate <=> Isocitrate. Isocitrate <=> cis-Aconitate + H2O (R01900, EC 4.2.1.3). Catalysed by aconitate hydratase A / 2-methylisocitrate dehydratase: acnA.
(4) Isocitrate => Glyoxylate. Reaction R00479. No gene is listed for this step.
(5) Acetyl-CoA + Glyoxylate => (S)-Malate. Reaction R00472 or R00473 then R10612. No gene is listed for this step.
(6) (S)-Malate <=> Oxaloacetate. (S)-Malate + NAD+ <=> Oxaloacetate + NADH + H+ (R00342, EC 1.1.1.37). Catalysed by malate dehydrogenase: mdh (AB3U99_17085).

Further reactions
* 2-Phosphoglycolate => Glycolate. 2-Phosphoglycolate + H2O <=> Glycolate + Orthophosphate (R01334, EC 3.1.3.18). Catalysed by phosphoglycolate phosphatase: AB3U99_18940.
* Hydrogen peroxide => Oxygen. 2 Hydrogen peroxide <=> Oxygen + 2 H2O (R00009, EC 1.11.1.6). Catalysed by catalase: AB3U99_12615, katA (AB3U99_18855).
* Glycine => L-Serine. 5,10-Methylenetetrahydrofolate + Glycine + H2O <=> Tetrahydrofolate + L-Serine (R00945, EC 2.1.2.1). Catalysed by glycine hydroxymethyltransferase: glyA (AB3U99_22555).
* Hydroxypyruvate => D-Glycerate. D-Glycerate + NAD+ <=> Hydroxypyruvate + NADH + H+ (R01388, EC 1.1.1.26). Catalysed by glyoxylate reductase: AB3U99_20690.
* Glycine => Ammonia. Glycine + Tetrahydrofolate + NAD+ <=> 5,10-Methylenetetrahydrofolate + Ammonia + CO2 + NADH + H+ (R01221, EC 1.4.1.27). Catalysed by glycine cleavage system P protein (glycine dehydrogenase) subunit 1: gcvPA (AB3U99_15500); glycine cleavage system P protein (glycine dehydrogenase) subunit 2: gcvPB (AB3U99_15495); dihydrolipoyl dehydrogenase: lpdA (AB3U99_09100), lpdA (AB3U99_15285); glycine cleavage system T protein (aminomethyltransferase): gcvT (AB3U99_15505); glycine cleavage system H protein: gcvH (AB3U99_18545).
* Glycolate <=> Glyoxylate. Glycolate + NAD+ <=> Glyoxylate + NADH + H+ (R00717, EC 1.1.1.26). Catalysed by glyoxylate reductase: AB3U99_20690.
* L-Glutamate => L-Glutamine. ATP + L-Glutamate + Ammonia <=> ADP + Orthophosphate + L-Glutamine (R00253, EC 6.3.1.2). Catalysed by glutamine synthetase: glnA (AB3U99_11510), AB3U99_11925.
* D-Glycerate => 2-Phospho-D-glycerate. D-Glycerate + ATP <=> 2-Phospho-D-glycerate + ADP (R08572, EC 2.7.1.165). Catalysed by glycerate 2-kinase: AB3U99_01735, AB3U99_09490, AB3U99_20820.
* Acetate => Acetyl-CoA. ATP + Acetate + CoA <=> AMP + Diphosphate + Acetyl-CoA (R00235, EC 6.2.1.1). Catalysed by acetyl-CoA synthetase: AB3U99_17375, acsA (AB3U99_23575).
* 4-Hydroxy-2-oxoglutarate <=> Pyruvate + Glyoxylate (R00470, EC 4.1.3.42). Catalysed by 2-dehydro-3-deoxyphosphogluconate aldolase / (4S)-4-hydroxy-2-oxoglutarate aldolase: AB3U99_15430, AB3U99_18475.

This pathway is Glyoxylate and dicarboxylate metabolism - Niallia tiangongensis.
KEGG pathway ntgc00630
Class: Metabolism > Carbohydrate metabolism

Modules complete in this genome
* Glycine cleavage system (M00621)
